Organism: Photorhabdus namnaonensis. Proteins placed by automatic annotation (unreviewed entries).

Sub-pathway: phosphatidylethanolamine from CDP-diacylglycerol
Step 2 of 2: phosphatidylserine decarboxylase (EC 4.1.1.65). Genes: psd (Phpb_04321, A0A1B8YBF4)
  a 1,2-diacyl-sn-glycero-3-phospho-L-serine + H(+) = a 1,2-diacyl-sn-glycero-3-phosphoethanolamine + CO2 [RHEA:20828]

Pathway: phosphatidylethanolamine biosynthesis (phospholipid metabolism) in Photorhabdus namnaonensis.
